One subsystem of Path2Models BMID000000142014, a genome-scale metabolic model of Caldicellulosiruptor obsidiansis (strain ATCC BAA-2073 / strain OB47): 3 reactions.
The model assigns no subsystems; reactions are grouped by the KEGG pathway of their KEGG reaction, so a group may be only a fragment of its pathway. Arrows are two-way because the pipeline did not curate directions.

1. acetaldehyde:NAD+ oxidoreductase (CoA-acetylating), EC 1.2.1.10
   H(+) + NADH(2-) + acetyl-CoA(4-) ⇌ CoA + acetaldehyde + NAD(+)  (intracellular)
   KEGG R00228

2. 2-Hydroxymuconate semialdehyde:NAD+ 6-oxidoreductase, EC 1.2.1.-, 1.2.1.32, 1.2.1.85
   2-Hydroxymuconate semialdehyde + H2O + NAD(+) ⇌ H(+) + NADH(2-) + (3E)-2-oxohex-3-enedioate  (intracellular)
   KEGG R02762

3. 4-Oxalocrotonate carboxy-lyase, EC 4.1.1.77
   H(+) + (3E)-2-oxohex-3-enedioate ⇌ CO(2) + 2-Hydroxy-2,4-pentadienoate  (intracellular)
   KEGG R02602

Subsystem: Benzoate degradation